Pathway: Vancomycin resistance - Lacinutrix neustonica
KEGG pathway lnu01502
Organism: Lacinutrix neustonica (Prokaryotes > Bacteria > Bacteroidota > Lacinutrix)
Derived from the reference map by orthology, which does not show that the pathway is active here.
Class: Human Diseases > Drug resistance: antimicrobial

## Genes
* N7U66_07055: M15 family metallopeptidase [K08641; EC 3.4.13.22]
* N7U66_07755: D-alanine--D-alanine ligase [K01921; EC 6.3.2.4]
* alr (N7U66_12000): alanine racemase [K01775; EC 5.1.1.1]
* murF (N7U66_08000): UDP-N-acetylmuramoyl-tripeptide--D-alanyl-D-alanine ligase [K01929; EC 6.3.2.10]
